AMP biosynthesis via salvage pathway in Streptococcus rubneri

Class: Purine metabolism. Proteins placed by automatic annotation (unreviewed entries).

Sub-pathway: AMP from ADP
Step 1 of 1: adenylate kinase (EC 2.7.4.3). Genes: adk (E5S68_10450, A0A4Z1DT91)
  AMP + ATP = 2 ADP [RHEA:12973]

Sub-pathway: AMP from adenine
Step 1 of 1: adenine phosphoribosyltransferase (EC 2.4.2.7). Genes: apt (E5S68_01900, A0A4Z1DXX4)
  AMP + diphosphate = 5-phospho-alpha-D-ribose 1-diphosphate + adenine [RHEA:16609]
